EMBL GEMs Azospirillum brasilense Sp 7: Anaplerotic Reactions
Organism: Azospirillum brasilense Sp 7
7 reactions and 10 genes.
The model file names no subsystems; reactions are grouped by the subsystem or pathway that their identifiers have in BiGG, VMH, KEGG or MetaCyc, so a group may be only a fragment of its pathway.

1. Isocitrate lyase, EC 4.1.3.1
   Isocitrate → Glyoxylate + Succinate  (cytosol)
   Genes: aceA [WP_014239066_1]

2. Malate synthase, EC 2.3.3.9
   Acetyl-CoA + Glyoxylate + H2O → CoA + H+ + L-Malate  (cytosol)
   Genes: OH82_RS22700 [WP_035672183_1] or aceB [WP_035674128_1]

3. Malic enzyme (NADP), EC 1.1.1.40
   L-Malate + NADP+ → CO2 + NADPH + Pyruvate  (cytosol)
   Genes: OH82_RS13110 [WP_035669991_1] or OH82_RS19530 [WP_035678815_1]

4. Inorganic diphosphatase, EC 3.6.1.1
   H2O + Diphosphate → H+ + 2 Phosphate  (cytosol)
   Genes: ppa [WP_035670072_1] or surE [WP_035676270_1] or OH82_RS00130 [WP_035676589_1]

5. Inorganic triphosphatase, EC 3.6.1.25
   H2O + Inorganic triphosphate → H+ + Phosphate + Diphosphate  (cytosol)
   Genes: surE [WP_035676270_1] or OH82_RS00130 [WP_035676589_1]

6. Phosphoenolpyruvate carboxylase, EC 4.1.1.31
   CO2 + H2O + Phosphoenolpyruvate → H+ + Oxaloacetate + Phosphate  (cytosol)
   Genes: ppc [WP_059399685_1]

7. Phosphoenolpyruvate carboxykinase, EC 4.1.1.49
   ATP + Oxaloacetate → ADP + CO2 + Phosphoenolpyruvate  (cytosol)
   Genes: WP_035682387.1

Genes: aceA, OH82_RS22700, aceB, OH82_RS13110, OH82_RS19530, ppa, surE, OH82_RS00130, ppc, WP_035682387.1